XMP biosynthesis via salvage pathway in Mageeibacillus indolicus UPII9-5

Class: Purine metabolism. Proteins placed by automatic annotation (unreviewed entries).

Sub-pathway: XMP from xanthine
Step 1 of 1: xanthine phosphoribosyltransferase (EC 2.4.2.22). Genes: xpt (HMPREF0868_1085, D3R2G8)
  XMP + diphosphate = xanthine + 5-phospho-alpha-D-ribose 1-diphosphate [RHEA:10800]
